Transport in Lysobacter concretionis Ko07 DSM 16239
Subsystem of EMBL GEMs Lysobacter concretionis Ko07 DSM 16239, a genome-scale metabolic model of Lysobacter concretionis Ko07 DSM 16239. It holds 38 reactions and 28 genes.
The model file names no subsystems; reactions are grouped by the subsystem or pathway that their identifiers have in BiGG, VMH, KEGG or MetaCyc, so a group may be only a fragment of its pathway.

1. 2 Phosphoglycolate transport inout via proton symport (2PGLYCt6)
   H+ [extracellular space] + 2-Phosphoglycolate [extracellular space] <=> 2-Phosphoglycolate [cytosol] + H+ [cytosol]

2. 4 aminobenzoate extracellular to cytosol (ABZtex)
   4-Aminobenzoate [extracellular space] <=> 4-Aminobenzoate [cytosol]

3. Adenosine transport in via proton symport (ADNt2)
   Adenosine [extracellular space] + H+ [extracellular space] => Adenosine [cytosol] + H+ [cytosol]
   Genes: WP_036194116.1

4. L aspartate reversible transport via proton symport (ASPt2r)
   L-Aspartate [extracellular space] + H+ [extracellular space] <=> L-Aspartate [cytosol] + H+ [cytosol]
   Genes: WP_036194262.1

5. Beta Alanine transport in via proton symport (BALAt2r)
   Beta-Alanine [extracellular space] + H+ [extracellular space] => Beta-Alanine [cytosol] + H+ [cytosol]
   Genes: WP_036191567.1

6. Cadminum transport out via antiport (CD2t4)
   Cadmium [cytosol] + H+ [extracellular space] + Potassium [extracellular space] => H+ [cytosol] + Potassium [cytosol] + Cadmium [extracellular space]

7. Citrate transport in via Mn complex (CITt11)
   Citrate [extracellular space] + H+ [extracellular space] + Mn2+ [extracellular space] => Citrate [cytosol] + H+ [cytosol] + Mn2+ [cytosol]

8. Citrate transport in via Zn complex (CITt15)
   Citrate [extracellular space] + H+ [extracellular space] + Zinc [extracellular space] => Citrate [cytosol] + H+ [cytosol] + Zinc [cytosol]

9. COAt
   Coenzyme A [extracellular space] <=> Coenzyme A [cytosol]

10. Cobalt (Co+2) transport via diffusion (extracellular to cytoplasm) (COBALTt5)
   Co2+ [cytosol] <=> Co2+ [extracellular space]
   Genes: WP_052104047.1 or WP_084105488.1

11. Copper export via ATPase (Cut1), EC 3.6.3.4
   ATP [cytosol] + Cu2+ [cytosol] + H2O [cytosol] => ADP [cytosol] + H+ [cytosol] + Phosphate [cytosol] + Cu2+ [extracellular space]
   Genes: WP_036193849.1 or WP_036196080.1 or WP_036196127.1 or WP_084105791.1

12. Cytidine transport in via proton symport (CYTDt2)
   Cytidine [extracellular space] + H+ [extracellular space] => Cytidine [cytosol] + H+ [cytosol]
   Genes: WP_036194116.1

13. D-alanine transport via proton symport (DALAt2r)
   D-Alanine [extracellular space] + H+ [extracellular space] <=> D-Alanine [cytosol] + H+ [cytosol]
   Genes: WP_036194374.1 or WP_052104070.1

14. Iron (II) transport via ABC system (FE2abc)
   ATP [cytosol] + H2O [cytosol] + Fe2+ [extracellular space] => ADP [cytosol] + Fe2+ [cytosol] + H+ [cytosol] + Phosphate [cytosol]
   Genes: WP_036192750.1

15. D-fructose transport via PEP:Pyr PTS (FRUpts)
   Phosphoenolpyruvate [cytosol] + D-Fructose [extracellular space] => D-Fructose 1-phosphate [cytosol] + Pyruvate [cytosol]
   Genes: WP_036195487.1 or (WP_036195487.1 and WP_036195496.1 and WP_036195499.1)

16. Glucose 1 phosphate transport via phosphate antiport (G1Pt6_2)
   2 Phosphate [cytosol] + D-Glucose 1-phosphate [extracellular space] => D-Glucose 1-phosphate [cytosol] + 2 Phosphate [extracellular space]

17. L glutamate transport via proton symport  reversible (GLUt2r)
   L-Glutamate [extracellular space] + H+ [extracellular space] <=> L-Glutamate [cytosol] + H+ [cytosol]
   Genes: WP_036192786.1 or WP_036194262.1

18. Na+/glutamate symport (GLUt4)
   L-Glutamate [extracellular space] + Sodium [extracellular space] => L-Glutamate [cytosol] + Sodium [cytosol]
   Genes: WP_036192786.1 or WP_036194901.1

19. Glycine betaine transport via proton symport, reversible (GLYBt2r)
   Glycine betaine [extracellular space] + H+ [extracellular space] <=> Glycine betaine [cytosol] + H+ [cytosol]
   Genes: WP_036194627.1

20. Hexadecanoate transport via proton symport (HDCAt2pp)
   H+ [periplasm] + Hexadecanoate (n-C16:0) [periplasm] => H+ [cytosol] + Hexadecanoate (n-C16:0) [cytosol]
   Genes: WP_036193224.1 or WP_084105705.1

21. Indoleacetaldehyde transport  extracellular (ID3ACALDt)
   Indole 3 acetaldehyde [cytosol] <=> Indole 3 acetaldehyde [extracellular space]

22. Malate transport via diffusion (periplasm to cytosol) (MALtpp)
   H+ [periplasm] + L-Malate [periplasm] <=> H+ [cytosol] + L-Malate [cytosol]

23. MAN1P transport inout via proton symport (MAN1Pt6)
   H+ [extracellular space] + D-Mannose 1-phosphate [extracellular space] <=> H+ [cytosol] + D-Mannose 1-phosphate [cytosol]

24. MAN6P transport inout via proton symport (MAN6Pt6)
   H+ [extracellular space] + D-Mannose 6-phosphate [extracellular space] <=> H+ [cytosol] + D-Mannose 6-phosphate [cytosol]

25. Magnesium transport in/out via permease (no H+) (MGt5)
   Magnesium [extracellular space] => Magnesium [cytosol]
   Genes: WP_036195576.1 or WP_052104047.1 or WP_084105219.1 or WP_084105488.1

26. Nickel transport via ABC system (NIabc), EC 3.6.3.24
   ATP [cytosol] + H2O [cytosol] + Nickel [extracellular space] => ADP [cytosol] + H+ [cytosol] + Nickel [cytosol] + Phosphate [cytosol]

27. O-antigen unit (O5) translocase (OAO5t3pp)
   H+ [periplasm] + Undecaprenyl diphosphate galactose-rhamnose-mannose-abequose-acetyl [cytosol] => H+ [cytosol] + Undecaprenyl diphosphate galactose-rhamnose-mannose-abequose-acetyl [periplasm]

28. O-antigen unit (O5) translocase (OAO5t3ex)
   Undecaprenyl diphosphate galactose-rhamnose-mannose-abequose-acetyl [periplasm] => Undecaprenyl diphosphate galactose-rhamnose-mannose-abequose-acetyl [extracellular space]

29. Octadecanoate transport via proton symport (OCDCAt2pp)
   H+ [periplasm] + Octadecanoate (n-C18:0) [periplasm] => H+ [cytosol] + Octadecanoate (n-C18:0) [cytosol]
   Genes: WP_052103203.1

30. Octadecenoate transport via proton symport (OCDCEAt2pp)
   H+ [periplasm] + Octadecenoate (n-C18:1) [periplasm] => H+ [cytosol] + Octadecenoate (n-C18:1) [cytosol]
   Genes: WP_052103203.1

31. PACt2r
   H+ [extracellular space] + Phenylacetic acid [extracellular space] <=> H+ [cytosol] + Phenylacetic acid [cytosol]

32. L phenylalanine reversible transport via proton symport (PHEt2r)
   H+ [extracellular space] + L-Phenylalanine [extracellular space] <=> H+ [cytosol] + L-Phenylalanine [cytosol]

33. Phosphate transport via ABC system (PIabc), EC 3.6.3.27
   ATP [cytosol] + H2O [cytosol] + Phosphate [extracellular space] => ADP [cytosol] + H+ [cytosol] + 2 Phosphate [cytosol]
   Genes: WP_036192590.1 and WP_036192591.1 and WP_052103354.1 and WP_052103356.1

34. O Phospho L serine transport in via proton symport (PSER_Lt6)
   H+ [extracellular space] + O-Phospho-L-serine [extracellular space] <=> H+ [cytosol] + O-Phospho-L-serine [cytosol]

35. Sulfur diffusion (St)
   Sulfur [extracellular space] <=> Sulfur [cytosol]
   Genes: none (spontaneous)

36. Thymidine transport in via proton symport (THMDt2)
   H+ [extracellular space] + Thymidine [extracellular space] => H+ [cytosol] + Thymidine [cytosol]
   Genes: WP_036194116.1

37. L threonine reversible transport via proton symport (THRt2r)
   H+ [extracellular space] + L-Threonine [extracellular space] <=> H+ [cytosol] + L-Threonine [cytosol]
   Genes: WP_036192359.1

38. Trehalose transport via PEP:Pyr PTS (TREpts), EC 2.7.1.69
   Phosphoenolpyruvate [cytosol] + Trehalose [extracellular space] => Pyruvate [cytosol] + Alpha,alpha'-Trehalose 6-phosphate [cytosol]